# Cytoskeleton organisation > actin and tubulin folding > post-CCT Tubulin folding pathway > tubulin folding cofactor (ARL2)

Organism: Zea mays
Source: MapMan bin assignment (PLAZA 5.0)

Genes assigned to this bin (1):
- LOC100282799 (ADP-ribosylation factor)

Identifier: 20.3.3.2
Parent bin: Cytoskeleton organisation > actin and tubulin folding > post-CCT Tubulin folding pathway
